2-deoxy-D-ribose 1-phosphate degradation in Brevibacterium siliguriense

Class: Carbohydrate degradation. Proteins placed by automatic annotation (unreviewed entries).

Sub-pathway: D-glyceraldehyde 3-phosphate and acetaldehyde from 2-deoxy-alpha-D-ribose 1-phosphate
Step 2 of 2: deoxyribose-phosphate aldolase (EC 4.1.2.4). Genes: deoC (SAMN04489752_1454, A0A1H1R8R8)
  2-deoxy-D-ribose 5-phosphate = D-glyceraldehyde 3-phosphate + acetaldehyde [RHEA:12821]
